# Glycerophospholipid metabolism - Enhydra lutris kenyoni (northern sea otter)
KEGG pathway elk00564
Organism: Enhydra lutris kenyoni (northern sea otter) (Eukaryotes > Animals > Mammals > Carnivora)
Genes are placed on KEGG's reference pathway by orthology. The organism may not use every step.
Class: Metabolism > Lipid metabolism

Phosphatidylcholine (PC) biosynthesis, choline => PC (module M00090, complete in this genome)
(1) Choline => Choline phosphate. ATP + Choline <=> ADP + Choline phosphate (R01021, EC 2.7.1.32). Catalysed by choline/ethanolamine kinase: 111149619, 111157491.
(2) Choline phosphate => CDP-choline. CTP + Choline phosphate <=> Diphosphate + CDP-choline (R01890, EC 2.7.7.15). Catalysed by choline-phosphate cytidylyltransferase: PCYT1B (111150513), PCYT1A (111155080).
(3) CDP-choline => Phosphatidylcholine. CDP-choline + 1,2-Diacyl-sn-glycerol <=> CMP + Phosphatidylcholine (R01321, EC 2.7.8.2). Catalysed by diacylglycerol cholinephosphotransferase: 111142085; choline/ethanolamine phosphotransferase: 111143467.

Phosphatidylcholine (PC) biosynthesis, PE => PC (module M00091, complete in this genome)
(1) Phosphatidylethanolamine => Phosphatidyl-N-methylethanolamine. S-Adenosyl-L-methionine + Phosphatidylethanolamine <=> S-Adenosyl-L-homocysteine + Phosphatidyl-N-methylethanolamine (R02056, EC 2.1.1.17). Catalysed by phosphatidylethanolamine/phosphatidyl-N-methylethanolamine N-methyltransferase: 111139247.
(2) Phosphatidyl-N-methylethanolamine => Phosphatidyl-N-dimethylethanolamine. S-Adenosyl-L-methionine + Phosphatidyl-N-methylethanolamine <=> S-Adenosyl-L-homocysteine + Phosphatidyl-N-dimethylethanolamine (R03424, EC 2.1.1.71). Catalysed by phosphatidylethanolamine/phosphatidyl-N-methylethanolamine N-methyltransferase: 111139247.
(3) Phosphatidyl-N-dimethylethanolamine => Phosphatidylcholine. S-Adenosyl-L-methionine + Phosphatidyl-N-dimethylethanolamine <=> S-Adenosyl-L-homocysteine + Phosphatidylcholine (R01320, EC 2.1.1.71). Catalysed by phosphatidylethanolamine/phosphatidyl-N-methylethanolamine N-methyltransferase: 111139247.

Phosphatidylethanolamine (PE) biosynthesis, ethanolamine => PE (module M00092, complete in this genome)
(1) Ethanolamine => Ethanolamine phosphate. ATP + Ethanolamine <=> ADP + Ethanolamine phosphate (R01468, EC 2.7.1.82). Catalysed by ethanolamine kinase: 111151078, 111159948; choline/ethanolamine kinase: 111149619, 111157491.
(2) Ethanolamine phosphate => CDP-ethanolamine. CTP + Ethanolamine phosphate <=> Diphosphate + CDP-ethanolamine (R02038, EC 2.7.7.14). Catalysed by ethanolamine-phosphate cytidylyltransferase: 111160313.
(3) CDP-ethanolamine => Phosphatidylethanolamine. CDP-ethanolamine + 1,2-Diacyl-sn-glycerol <=> CMP + Phosphatidylethanolamine (R02057, EC 2.7.8.1). Catalysed by ethanolaminephosphotransferase: 111154106; choline/ethanolamine phosphotransferase: 111143467.

Phosphatidylethanolamine (PE) biosynthesis, PA => PS => PE (module M00093, partly present)
(1) Phosphatidate => CDP-diacylglycerol. CTP + Phosphatidate <=> Diphosphate + CDP-diacylglycerol (R01799, EC 2.7.7.41). Catalysed by phosphatidate cytidylyltransferase: CDS2 (111141792), 111155951.
(2) CDP-diacylglycerol => Phosphatidylserine. Reaction R01800. No gene is listed for this step.
(3) Phosphatidylserine => Phosphatidylethanolamine. Phosphatidylserine <=> Phosphatidylethanolamine + CO2 (R02055, EC 4.1.1.65). Catalysed by phosphatidylserine decarboxylase: 111160000.

Further reactions
  Choline => Acetylcholine. Acetyl-CoA + Choline <=> CoA + Acetylcholine (R01023, EC 2.3.1.6). Catalysed by choline O-acetyltransferase: 111145252.
  Acetylcholine => Choline. Acetylcholine + H2O <=> Choline + Acetate (R01026, EC 3.1.1.7). Catalysed by acetylcholinesterase: 111145623.
  Choline phosphate => Choline. Choline phosphate + H2O <=> Choline + Orthophosphate (R06871, EC 3.1.3.75). Catalysed by phosphoethanolamine/phosphocholine phosphatase: PHOSPHO1 (111151657).
  Phosphatidylcholine => Phosphatidate. Phosphatidylcholine + H2O <=> Phosphatidate + Choline (R01310, EC 3.1.4.4). Catalysed by phospholipase D1/2: 111150121, 111161193; phospholipase D3/4: PLD4 (111148687), PLD3 (111161444).
  Phosphatidate => 1,2-Diacyl-sn-glycerol. Phosphatidate + H2O <=> 1,2-Diacyl-sn-glycerol + Orthophosphate (R02239, EC 3.1.3.4). Catalysed by phospholipid phosphatase: 111142827, 111143080, 111156867, 111161764; phosphatidate phosphatase LPIN: 111141402, 111142445, 111154084; diacylglycerol diphosphate phosphatase / phosphatidate phosphatase: 111144419, 111145185.
  1,2-Diacyl-sn-glycerol => Phosphatidate. ATP + 1,2-Diacyl-sn-glycerol <=> ADP + Phosphatidate (R02240, EC 2.7.1.107). Catalysed by diacylglycerol kinase (ATP): 111145812, 111147026, 111147309, 111148844, 111149289, 111149433, DGKK (111150483), 111151327, 111151963, 111160133.
  Phosphatidylcholine => 1-Acyl-sn-glycero-3-phosphocholine. Phosphatidylcholine + H2O <=> 1-Acyl-sn-glycero-3-phosphocholine + Fatty acid (R01315, EC 3.1.1.4). Catalysed by secretory phospholipase A2: 111145232, 111154579, PLA2G5 (111154809), 111154917, 111154927, 111154930, 111156262, 111156318, 111157595, 111160096; phospholipase B1, membrane-associated: 111139296; cytosolic phospholipase A2: 111140157, 111140619, 111150782, 111160468, 111162039; calcium-independent phospholipase A2: 111157482; HRAS-like suppressor 3: 111149407.
  1-Acyl-sn-glycero-3-phosphocholine => Phosphatidylcholine. Acyl-CoA + 1-Acyl-sn-glycero-3-phosphocholine <=> CoA + Phosphatidylcholine (R01318, EC 2.3.1.23). Catalysed by lysophosphatidylcholine acyltransferase / lyso-PAF acetyltransferase: 111153397, 111157357; lysophospholipid acyltransferase: 111140352; lysophospholipid acyltransferase 5: 111159817.
  Phosphatidylcholine => 2-Acyl-sn-glycero-3-phosphocholine. Phosphatidylcholine + H2O <=> 2-Acyl-sn-glycero-3-phosphocholine + Fatty acid (R01316, EC 3.1.1.32). Catalysed by HRAS-like suppressor 3: 111149407.
  Phosphatidylcholine => 1-Acyl-sn-glycero-3-phosphocholine. Phosphatidylcholine + Sterol <=> 1-Acyl-sn-glycero-3-phosphocholine + Steryl ester (R02114, EC 2.3.1.43). Catalysed by lecithin-cholesterol acyltransferase: 111153035.
  1-Acyl-sn-glycero-3-phosphocholine => sn-Glycero-3-phosphocholine. 1-Acyl-sn-glycero-3-phosphocholine + H2O <=> sn-Glycero-3-phosphocholine + Fatty acid (R02746, EC 3.1.1.5). Catalysed by lysophospholipase I: LYPLA1 (111155472); lysophospholipase III: PLA2G15 (111152901); phospholipase B1, membrane-associated: 111139296; lysophospholipid hydrolase: PNPLA7 (111145773), PNPLA6 (111161690).
  sn-Glycero-3-phosphocholine => sn-Glycerol 3-phosphate + Choline. sn-Glycero-3-phosphocholine + H2O <=> Choline + sn-Glycerol 3-phosphate (R01030, EC 3.1.4.2). Catalysed by glycerophosphocholine phosphodiesterase GPCPD1: 111141391; glycerophosphocholine phosphodiesterase: GDPD5 (111159474).
  sn-Glycerol 3-phosphate <=> Glycerone phosphate. sn-Glycerol 3-phosphate + NAD+ <=> Glycerone phosphate + NADH + H+ (R00842, EC 1.1.1.8). Catalysed by glycerol-3-phosphate dehydrogenase (NAD+): 111157775, 111159081.
  Glycerone phosphate => Acylglycerone phosphate. Acyl-CoA + Glycerone phosphate <=> CoA + Acylglycerone phosphate (R01013, EC 2.3.1.42). Catalysed by glyceronephosphate O-acyltransferase: 111160483.
  1-Acyl-sn-glycerol 3-phosphate => Phosphatidate. Phosphatidate + CoA <=> 1-Acyl-sn-glycerol 3-phosphate + Acyl-CoA (R02241, EC 2.3.1.51). Catalysed by lysophosphatidate acyltransferase: 111146359, 111152218; lysocardiolipin and lysophospholipid acyltransferase: 111154185; lysophospholipid acyltransferase 1/2: MBOAT1 (111138635), MBOAT2 (111154110); lysophosphatidic acid acyltransferase / lysophosphatidylinositol acyltransferase: 111155745, 111158652; lysophosphatidiate acyltransferase: 111144580.
  sn-Glycerol 3-phosphate <=> Glycerone phosphate. sn-Glycerol 3-phosphate + FAD <=> Glycerone phosphate + FADH2 (R00848, EC 1.1.5.3). Catalysed by glycerol-3-phosphate dehydrogenase: 111145161.
  sn-Glycerol 3-phosphate => 1-Acyl-sn-glycerol 3-phosphate. sn-Glycerol 3-phosphate + Acyl-CoA <=> 1-Acyl-sn-glycerol 3-phosphate + CoA (R00851, EC 2.3.1.15). Catalysed by glycerol-3-phosphate O-acyltransferase 1/2: 111145178, 111158491; glycerol-3-phosphate O-acyltransferase 3/4: 111144426, 111149009.
  CDP-glycerol => sn-Glycerol 3-phosphate. CDP-glycerol + H2O <=> CMP + sn-Glycerol 3-phosphate (R00855, EC 3.6.1.16). Catalysed by manganese-dependent ADP-ribose/CDP-alcohol diphosphatase: 111161136.
  Phosphatidylcholine => Phosphatidylserine. Phosphatidylcholine + L-Serine <=> Phosphatidylserine + Choline (R07377). Catalysed by phosphatidylserine synthase 1: 111146565.
  Phosphatidylserine => 2-Acyl-sn-glycero-3-phosphoserine. Phosphatidylserine + H2O <=> 2-Acyl-sn-glycero-3-phosphoserine + Fatty acid (R04034, EC 3.1.1.111, 3.1.1.32). Catalysed by phosphatidylserine sn-1 acylhydrolase: 111150672; HRAS-like suppressor 3: 111149407.
  2-Acyl-sn-glycero-3-phosphocholine => sn-Glycero-3-phosphocholine. 2-Acyl-sn-glycero-3-phosphocholine + H2O <=> sn-Glycero-3-phosphocholine + Fatty acid (R02747, EC 3.1.1.5). Catalysed by lysophospholipase II: LYPLA2 (111154644); phospholipase B1, membrane-associated: 111139296; lysophospholipid hydrolase: PNPLA7, PNPLA6.
  Phosphatidylethanolamine => Phosphatidate. Phosphatidylethanolamine + H2O <=> Ethanolamine + Phosphatidate (R02051, EC 3.1.4.4). Catalysed by phospholipase D1/2: 111150121, 111161193; phospholipase D3/4: PLD4, PLD3.
  Phosphatidylethanolamine => Ethanolamine phosphate + 1,2-Diacyl-sn-glycerol. Phosphatidylethanolamine + H2O <=> 1,2-Diacyl-sn-glycerol + Ethanolamine phosphate (R02052, EC 3.1.4.62). Catalysed by sphingomyelin synthase / ceramide phosphoethanolamine synthase / phosphatidylethanolamine phospholipase C: 111145303, 111157064; ceramide phosphoethanolamine synthase / phosphatidylethanolamine phospholipase C: 111145441.
  Ethanolamine phosphate => Acetaldehyde. Ethanolamine phosphate + H2O <=> Acetaldehyde + Ammonia + Orthophosphate (R00748, EC 4.2.3.2). Catalysed by ethanolamine-phosphate phospho-lyase: 111156342.
  Ethanolamine phosphate => Ethanolamine. Ethanolamine phosphate + H2O <=> Ethanolamine + Orthophosphate (R06870, EC 3.1.3.75). Catalysed by phosphoethanolamine/phosphocholine phosphatase: PHOSPHO1.
  Phosphatidylethanolamine => 1-Acyl-sn-glycero-3-phosphoethanolamine. Phosphatidylethanolamine + H2O <=> 1-Acyl-sn-glycero-3-phosphoethanolamine + Fatty acid (R02053, EC 3.1.1.4). Catalysed by secretory phospholipase A2: 111145232, 111154579, PLA2G5, 111154917, 111154927, 111154930, 111156262, 111156318, 111157595, 111160096; phospholipase B1, membrane-associated: 111139296; cytosolic phospholipase A2: 111140157, 111140619, 111150782, 111160468, 111162039; calcium-independent phospholipase A2: 111157482; HRAS-like suppressor 3: 111149407.
  1-Acyl-sn-glycero-3-phosphoethanolamine => sn-Glycero-3-phosphoethanolamine. 1-Acyl-sn-glycero-3-phosphoethanolamine + H2O <=> Fatty acid + sn-Glycero-3-phosphoethanolamine (R03416, EC 3.1.1.5). Catalysed by lysophospholipase I: LYPLA1; phospholipase B1, membrane-associated: 111139296; lysophospholipid hydrolase: PNPLA7, PNPLA6.
  sn-Glycero-3-phosphoethanolamine => Ethanolamine + sn-Glycerol 3-phosphate. sn-Glycero-3-phosphoethanolamine + H2O <=> Ethanolamine + sn-Glycerol 3-phosphate (R01470, EC 3.1.4.2). Catalysed by glycerophosphocholine phosphodiesterase GPCPD1: 111141391; glycerophosphocholine phosphodiesterase: GDPD5.
  1-Acyl-sn-glycero-3-phosphoethanolamine => Phosphatidylethanolamine. Phosphatidylethanolamine + CoA <=> 1-Acyl-sn-glycero-3-phosphoethanolamine + Acyl-CoA (R04480, EC 2.3.1.23). Catalysed by lysophospholipid acyltransferase: 111140352; lysophospholipid acyltransferase 5: 111159817; lysophospholipid acyltransferase 1/2: MBOAT1, MBOAT2.
  Phosphatidylethanolamine => 2-Acyl-sn-glycero-3-phosphoethanolamine. Phosphatidylethanolamine + H2O <=> 2-Acyl-sn-glycero-3-phosphoethanolamine + Fatty acid (R02054, EC 3.1.1.32). Catalysed by HRAS-like suppressor 3: 111149407.
  2-Acyl-sn-glycero-3-phosphoethanolamine => sn-Glycero-3-phosphoethanolamine. 2-Acyl-sn-glycero-3-phosphoethanolamine + H2O <=> Fatty acid + sn-Glycero-3-phosphoethanolamine (R03417, EC 3.1.1.5). Catalysed by lysophospholipase II: LYPLA2; phospholipase B1, membrane-associated: 111139296; lysophospholipid hydrolase: PNPLA7, PNPLA6.
  Phosphatidylethanolamine => Phosphatidylserine. Phosphatidylethanolamine + L-Serine <=> Phosphatidylserine + Ethanolamine (R07376, EC 2.7.8.29). Catalysed by phosphatidylserine synthase 2: 111150188.
  CDP-diacylglycerol => Phosphatidylglycerophosphate. CDP-diacylglycerol + sn-Glycerol 3-phosphate <=> CMP + Phosphatidylglycerophosphate (R01801, EC 2.7.8.5). Catalysed by CDP-diacylglycerol---glycerol-3-phosphate 3-phosphatidyltransferase: 111160288.
  CDP-diacylglycerol + Phosphatidylglycerol => Cardiolipin. Phosphatidylglycerol + CDP-diacylglycerol <=> Cardiolipin + CMP (R02030, EC 2.7.8.41). Catalysed by cardiolipin synthase (CMP-forming): 111141729.
  Monolysocardiolipin => Cardiolipin. Acyl-CoA + Monolysocardiolipin <=> CoA + Cardiolipin (R09037, EC 2.3.1.-). Catalysed by monolysocardiolipin acyltransferase: TAFAZZIN (111139176); lysocardiolipin and lysophospholipid acyltransferase: 111154185.
  CDP-diacylglycerol => 1-Phosphatidyl-D-myo-inositol. CDP-diacylglycerol + myo-Inositol <=> CMP + 1-Phosphatidyl-D-myo-inositol (R01802, EC 2.7.8.11). Catalysed by CDP-diacylglycerol--inositol 3-phosphatidyltransferase: 111162251.
  1-Acylglycerophosphoinositol => 1-Phosphatidyl-D-myo-inositol. Acyl-CoA + 1-Acylglycerophosphoinositol <=> CoA + 1-Phosphatidyl-D-myo-inositol (R09034, EC 2.3.1.-). Catalysed by lysocardiolipin and lysophospholipid acyltransferase: 111154185; lysophospholipid acyltransferase 7: MBOAT7 (111139559); lysophosphatidic acid acyltransferase / lysophosphatidylinositol acyltransferase: 111155745, 111158652.
  1-Acyl-sn-glycero-3-phosphoserine => Phosphatidylserine. Acyl-CoA + 1-Acyl-sn-glycero-3-phosphoserine <=> CoA + Phosphatidylserine (R09035, EC 2.3.1.-). Catalysed by lysophospholipid acyltransferase: 111140352; lysophospholipid acyltransferase 5: 111159817; lysophospholipid acyltransferase 1/2: MBOAT1, MBOAT2.
  1-Acyl-sn-glycero-3-phosphoglycerol => Phosphatidylglycerol. Acyl-CoA + 1-Acyl-sn-glycero-3-phosphoglycerol <=> CoA + Phosphatidylglycerol (R09036, EC 2.3.1.-). Catalysed by lysophosphatidylcholine acyltransferase / lyso-PAF acetyltransferase: 111153397, 111157357; lysophospholipid acyltransferase: 111140352; lysocardiolipin and lysophospholipid acyltransferase: 111154185; lysophosphatidylglycerol acyltransferase 1: 111150840.

Modules complete in this genome
  Phosphatidylcholine (PC) biosynthesis, choline => PC (M00090)
  Phosphatidylcholine (PC) biosynthesis, PE => PC (M00091)
  Phosphatidylethanolamine (PE) biosynthesis, ethanolamine => PE (M00092)
